Organism: Allium sativum
Source: MapMan bin assignment (PLAZA 5.0)

Genes assigned to this bin (1):
- Asa8G05778

MapMan bin: Chromatin organisation > post-translational histone modification > histone arginine methylation > TDRD3-TOP3B methyl-arginine reader complex > reader component TDRD3
Identifier: 12.3.4.3.1
Parent bin: Chromatin organisation > post-translational histone modification > histone arginine methylation > TDRD3-TOP3B methyl-arginine reader complex
